EMBL GEMs Chondromyces crocatus Cm c5: Murein Recycling
Organism: Chondromyces crocatus Cm c5
31 reactions and 28 genes.
The model file names no subsystems; reactions are grouped by the subsystem or pathway that their identifiers have in BiGG, VMH, KEGG or MetaCyc, so a group may be only a fragment of its pathway.

1. D alanine D alanine dipeptidase, EC 3.4.13.22
   D-Alanyl-D-alanine + H2O -> 2 D-Alanine  (periplasm)

2. Murein D,D-endopeptidase (murein3px4p) (periplasm)
   H2O + Two disacharide linked murein units, tripeptide crosslinked tetrapeptide (A2pm->D-ala) (middle of chain) -> Two linked disacharide tetrapeptide and tripeptide murein units (uncrosslinked, middle of chain)  (periplasm)
   Genes: WP_082362528.1 or WP_082363400.1

3. Murein lytic transglycosylase (murein4p3p) (periplasm)
   Two linked disacharide tetrapeptide and tripeptide murein units (uncrosslinked, middle of chain) -> N-Acetyl-D-glucosamine(anhydrous)N-Acetylmuramyl-tripeptide + N-Acetyl-D-glucosamine(anhydrous)N-Acetylmuramyl-tetrapeptide  (periplasm)
   Genes: WP_082362430.1 or WP_082363453.1 or WP_082363474.1

4. N-Acetyl-D-glucosamine(anhydrous)N-Acetylmuramyl-tripeptide amidase (periplasm)
   N-Acetyl-D-glucosamine(anhydrous)N-Acetylmuramyl-tripeptide + H2O -> L-alanine-D-glutamate-meso-2,6-diaminoheptanedioate + N-Acetyl-D-glucosamine(anhydrous)N-Acetylmuramic acid  (periplasm)
   Genes: WP_050429637.1 or WP_050433470.1 or WP_050434206.1 or WP_050436105.1 or WP_082362881.1

5. Tripeptide (LalaDgluMdap) transport via ABC system (periplasm)
   ATP [cytosol] + H2O [cytosol] + L-alanine-D-glutamate-meso-2,6-diaminoheptanedioate [periplasm] -> L-alanine-D-glutamate-meso-2,6-diaminoheptanedioate [cytosol] + ADP [cytosol] + H+ [cytosol] + Phosphate [cytosol]
   Genes: WP_050432026.1 and WP_050432027.1 and WP_050432028.1 and WP_050435612.1 and WP_082362654.1

6. UDP-N-acetylmuramate:L-alanyl-gamma-D-glutamyl-meso-diaminopimelate ligase
   L-alanine-D-glutamate-meso-2,6-diaminoheptanedioate + ATP + UDP-N-acetylmuramate -> ADP + H+ + Phosphate + UDP-N-acetylmuramoyl-L-alanyl-D-gamma-glutamyl-meso-2,6-diaminopimelate  (cytosol)
   Genes: WP_050428839.1

7. GlcNAc-anhMurNAc transport in via proton symport (periplasm)
   N-Acetyl-D-glucosamine(anhydrous)N-Acetylmuramic acid [periplasm] + H+ [periplasm] -> N-Acetyl-D-glucosamine(anhydrous)N-Acetylmuramic acid [cytosol] + H+ [cytosol]
   Genes: WP_050430359.1

8. N-Acetyl-D-glucosamine(anhydrous)N-Acetylmuramyl beta -1,4-N-acetylglucosaminidase
   N-Acetyl-D-glucosamine(anhydrous)N-Acetylmuramic acid + H2O -> N-Acetyl-D-glucosamine + 1,6-anhydrous-N-Acetylmuramate  (cytosol)
   Genes: WP_050428617.1 or WP_050433695.1 or WP_082362792.1

9. N-acetylglucosamine kinase, EC 2.7.1.59
   N-Acetyl-D-glucosamine + ATP -> N-Acetyl-D-glucosamine 6-phosphate + ADP + H+  (cytosol)

10. 1,6-anhydrous-N-Acetylmuramate kinase
   1,6-anhydrous-N-Acetylmuramate + ATP + H2O -> N-acetylmuramate 6-phosphate + ADP + H+  (cytosol)

11. GlcNAc-anhMurNAc tripeptide transport in via proton symport (periplasm)
   N-Acetyl-D-glucosamine(anhydrous)N-Acetylmuramyl-tripeptide [periplasm] + H+ [periplasm] -> N-Acetyl-D-glucosamine(anhydrous)N-Acetylmuramyl-tripeptide [cytosol] + H+ [cytosol]
   Genes: WP_050430359.1

12. N-Acetyl-D-glucosamine(anhydrous)N-Acetylmuramyl-tripeptide amidase
   N-Acetyl-D-glucosamine(anhydrous)N-Acetylmuramyl-tripeptide + H2O -> L-alanine-D-glutamate-meso-2,6-diaminoheptanedioate + N-Acetyl-D-glucosamine(anhydrous)N-Acetylmuramic acid  (cytosol)
   Genes: WP_050429637.1 or WP_050436105.1

13. N-Acetyl-D-glucosamine(anhydrous)N-Acetylmuramyl-tripeptide beta -1,4-N-acetylglucosaminidase
   N-Acetyl-D-glucosamine(anhydrous)N-Acetylmuramyl-tripeptide + H2O -> N-Acetyl-D-glucosamine + 1,6-anhydrous-N-Acetylmuramyl-tripeptide  (cytosol)
   Genes: WP_050428617.1 or WP_050433695.1 or WP_082362792.1

14. Anhydrous-N-Acetylmuramyl-tripeptide amidase
   1,6-anhydrous-N-Acetylmuramyl-tripeptide + H2O -> L-alanine-D-glutamate-meso-2,6-diaminoheptanedioate + 1,6-anhydrous-N-Acetylmuramate  (cytosol)
   Genes: WP_050429637.1 or WP_050436105.1

15. N-Acetyl-D-glucosamine(anhydrous)N-Acetylmuramyl-tetrapeptide amidase (periplasm)
   N-Acetyl-D-glucosamine(anhydrous)N-Acetylmuramyl-tetrapeptide + H2O -> L-alanine-D-glutamate-meso-2,6-diaminoheptanedioate-D-alanine + N-Acetyl-D-glucosamine(anhydrous)N-Acetylmuramic acid  (periplasm)
   Genes: WP_050429637.1 or WP_050433470.1 or WP_050434206.1 or WP_050436105.1 or WP_082362881.1

16. Tetrapeptide (LalaDgluMdapDala) transport via ABC system (periplasm)
   ATP [cytosol] + H2O [cytosol] + L-alanine-D-glutamate-meso-2,6-diaminoheptanedioate-D-alanine [periplasm] -> L-alanine-D-glutamate-meso-2,6-diaminoheptanedioate-D-alanine [cytosol] + ADP [cytosol] + H+ [cytosol] + Phosphate [cytosol]
   Genes: (WP_050432026.1 and WP_050432027.1 and WP_050432028.1 and WP_050435612.1 and WP_082362650.1) or (WP_050432026.1 and WP_050432027.1 and WP_050432028.1 and WP_050435612.1 and WP_082362654.1)

17. Tetrapeptide L,D-carboxypeptidase
   L-alanine-D-glutamate-meso-2,6-diaminoheptanedioate-D-alanine + H2O -> L-alanine-D-glutamate-meso-2,6-diaminoheptanedioate + D-Alanine  (cytosol)
   Genes: WP_050432417.1

18. UDP-N-acetylmuramate:L-alanyl-gamma-D-glutamyl-meso-diaminopimelate-D-alanine ligase
   L-alanine-D-glutamate-meso-2,6-diaminoheptanedioate-D-alanine + ATP + UDP-N-acetylmuramate -> ADP + H+ + Phosphate + UDP-N-acetylmuramoyl-L-alanyl-D-gamma-glutamyl-meso-2,6-diaminopimelate-D-alanine  (cytosol)
   Genes: WP_050428839.1

19. UDP-N-acetylmuramoyl-L-alanyl-D-gamma-glutamyl-meso-2,6-diaminopimelate-D-alanine L,D-carboxypeptidase
   H2O + UDP-N-acetylmuramoyl-L-alanyl-D-gamma-glutamyl-meso-2,6-diaminopimelate-D-alanine -> D-Alanine + UDP-N-acetylmuramoyl-L-alanyl-D-gamma-glutamyl-meso-2,6-diaminopimelate  (cytosol)
   Genes: WP_050432417.1

20. GlcNAc-anhMurNAc tetrapeptide transport in via proton symport (periplasm)
   N-Acetyl-D-glucosamine(anhydrous)N-Acetylmuramyl-tetrapeptide [periplasm] + H+ [periplasm] -> N-Acetyl-D-glucosamine(anhydrous)N-Acetylmuramyl-tetrapeptide [cytosol] + H+ [cytosol]
   Genes: WP_050430359.1

21. N-Acetyl-D-glucosamine(anhydrous)N-Acetylmuramyl-tetrapeptide amidase
   N-Acetyl-D-glucosamine(anhydrous)N-Acetylmuramyl-tetrapeptide + H2O -> L-alanine-D-glutamate-meso-2,6-diaminoheptanedioate-D-alanine + N-Acetyl-D-glucosamine(anhydrous)N-Acetylmuramic acid  (cytosol)
   Genes: WP_050429637.1 or WP_050436105.1

22. N-Acetyl-D-glucosamine(anhydrous)N-Acetylmuramyl-tetrapeptide L,D-carboxypeptidase
   N-Acetyl-D-glucosamine(anhydrous)N-Acetylmuramyl-tetrapeptide + H2O -> D-Alanine + N-Acetyl-D-glucosamine(anhydrous)N-Acetylmuramyl-tripeptide  (cytosol)
   Genes: WP_050432417.1

23. N-Acetyl-D-glucosamine(anhydrous)N-Acetylmuramyl-tetrapeptide beta -1,4-N-acetylglucosaminidase
   N-Acetyl-D-glucosamine(anhydrous)N-Acetylmuramyl-tetrapeptide + H2O -> N-Acetyl-D-glucosamine + 1,6-anhydrous-N-Acetylmuramyl-tetrapeptide  (cytosol)
   Genes: WP_050428617.1 or WP_050433695.1 or WP_082362792.1

24. Anhydrous-N-Acetylmuramyl-tetrapeptide amidase
   1,6-anhydrous-N-Acetylmuramyl-tetrapeptide + H2O -> L-alanine-D-glutamate-meso-2,6-diaminoheptanedioate-D-alanine + 1,6-anhydrous-N-Acetylmuramate  (cytosol)
   Genes: WP_050429637.1 or WP_050436105.1

25. Anhydrous-N-Acetylmuramyl-tetrapeptide L,D-carboxypeptidase
   1,6-anhydrous-N-Acetylmuramyl-tetrapeptide + H2O -> D-Alanine + 1,6-anhydrous-N-Acetylmuramyl-tripeptide  (cytosol)
   Genes: WP_050432417.1

26. Murein D,D-endopeptidase (murein4px4px4p) (periplasm)
   H2O + Three disacharide linked murein units (tetrapeptide crosslinked tetrapeptide (A2pm->D-ala) & tetrapeptide corsslinked tetrapeptide (A2pm->D-ala)) (middle of chain) -> Three disacharide linked murein units (tetrapeptide crosslinked tetrapeptide (A2pm->D-ala), one uncrosslinked tetrapaptide) (middle of chain)  (periplasm)
   Genes: WP_082362528.1 or WP_082363400.1

27. Murein lytic transglycosylase (murein4px4p4p) (periplasm)
   Three disacharide linked murein units (tetrapeptide crosslinked tetrapeptide (A2pm->D-ala), one uncrosslinked tetrapaptide) (middle of chain) -> N-Acetyl-D-glucosamine(anhydrous)N-Acetylmuramyl-tetrapeptide + Two disacharide linked murein units, tetrapeptide corsslinked tetrapeptide (A2pm->D-ala) (middle of chain)  (periplasm)
   Genes: WP_082362430.1 or WP_082363453.1 or WP_082363474.1

28. Murein D,D-endopeptidase (murein4px4p) (periplasm)
   H2O + Two disacharide linked murein units, tetrapeptide corsslinked tetrapeptide (A2pm->D-ala) (middle of chain) -> Two linked disacharide tetrapeptide murein units (uncrosslinked, middle of chain)  (periplasm)
   Genes: WP_082362528.1 or WP_082363400.1

29. Murein lytic transglycosylase (murein4p4p) (periplasm)
   Two linked disacharide tetrapeptide murein units (uncrosslinked, middle of chain) -> 2 N-Acetyl-D-glucosamine(anhydrous)N-Acetylmuramyl-tetrapeptide  (periplasm)
   Genes: WP_082362430.1 or WP_082363453.1 or WP_082363474.1

30. Murein L,D-endopeptidase (murein3px3p) (periplasm)
   H2O + Two disacharide linked murein units, tripeptide crosslinked tripeptide (A2pm->A2pm) (middle of chain) -> Two linked disacharide tripeptide murein units (uncrosslinked, middle of chain)  (periplasm)
   Genes: WP_050428813.1 or WP_050429110.1 or WP_050430540.1 or WP_082362569.1 or WP_082362639.1 or WP_082363405.1

31. Murein lytic transglycosylase (murein3p3p) (periplasm)
   Two linked disacharide tripeptide murein units (uncrosslinked, middle of chain) -> 2 N-Acetyl-D-glucosamine(anhydrous)N-Acetylmuramyl-tripeptide  (periplasm)
   Genes: WP_082362430.1 or WP_082363453.1 or WP_082363474.1

Genes: WP_050432026.1, WP_050432027.1, WP_050432028.1, WP_050435612.1, WP_082362654.1, WP_050432417.1, WP_082362650.1, WP_050429637.1, WP_050436105.1, WP_050433470.1, WP_050434206.1, WP_082362881.1, WP_050428617.1, WP_050433695.1, WP_082362792.1, WP_050430359.1, WP_082362528.1, WP_082363400.1, WP_050428813.1, WP_050429110.1, WP_050430540.1, WP_082362569.1, WP_082362639.1, WP_082363405.1, WP_082362430.1, WP_082363453.1, WP_082363474.1, WP_050428839.1